Organism: Coffea canephora
Source: MapMan bin assignment (PLAZA 5.0)

Genes assigned to this bin (2):
- Cc01_g17080
- Cc01_g17090

MapMan bin: Protein homeostasis > ubiquitin-proteasome system > N-degron pathways > Arg/N-degron pathway > Arg/N-recognin activities > type-II-residues E3 ubiquitin ligase (PRT1)
Identifier: 19.2.1.2.2.2
Parent bin: Protein homeostasis > ubiquitin-proteasome system > N-degron pathways > Arg/N-degron pathway > Arg/N-recognin activities
